One subsystem of EMBL GEMs Salinivibrio costicola subsp costicola ATCC 33508 LMG 11651, a genome-scale metabolic model of Salinivibrio costicola subsp costicola ATCC 33508 LMG 11651: 3 reactions and 3 genes.
The model file names no subsystems; reactions are grouped by the subsystem or pathway that their identifiers have in BiGG, VMH, KEGG or MetaCyc, so a group may be only a fragment of its pathway.

1. Alcohol dehydrogenase  glycerol  NADP, EC 1.1.1.72
   D-Glyceraldehyde + H+ + NADPH => Glycerol + NADP+  (cytosol)
   Genes: WP_021023317.1

2. Dihydroxyacetone kinase, EC 2.7.1.29
   ATP + Dihydroxyacetone => ADP + Dihydroxyacetone phosphate + H+  (cytosol)
   Genes: WP_021023783.1

3. D-Glyceraldehyde dehydrogenase, EC 1.2.1.3
   D-Glyceraldehyde + H2O + NAD+ => (R)-Glycerate + 2 H+ + NADH  (cytosol)
   Genes: WP_025744594.1

Genes: WP_021023317.1, WP_021023783.1, WP_025744594.1

Subsystem: Glycerolipid metabolism